Organism: Fusarium culmorum. Proteins placed by automatic annotation (unreviewed entries).

Other members. Genes: FCULG_00011037 (A0A2T4GZ71), FCULG_00003458 (A0A2T4HC73)

Pathway: N-glycan degradation (glycan metabolism) in Fusarium culmorum.
